One subsystem of phaeogem Fistulifera solaris, a genome-scale metabolic model of Fistulifera solaris: 13 reactions and 13 genes.

reaction | equation | compartment | EC | gene rule | PMID
RXN-16615 | a (3Z)-dodec-3-enoyl-[acp] + a malonyl-[acp] + H+ => a (5Z)-3-oxo-tetradec-5-enoyl-[acp] + a soluble [acyl-carrier protein] + CO2 | cytosol | - | (FisN_17Lh241 and FisN_17Hh241) or (FisN_21Hh055 and FisN_21Lh055) | -
RXN-16616 | NADPH + a (5Z)-3-oxo-tetradec-5-enoyl-[acp] + H+ => a (3R,5Z)-3-hydroxy-tetradec-5-enoyl-[acp] + NADP+ | cytosol | - | (FisN_28Hh015) or (FisN_16Lh200 and FisN_16Hh200) or (FisN_14Hh092 and FisN_14Lh092) | -
RXN-16619 | a (3R,5Z)-3-hydroxy-tetradec-5-enoyl-[acp] => a (2E,5Z)-tetradeca-2,5-dienoyl-[acp] + H2O | cytosol | - | FisN_2Lh227 and FisN_2Hh227 | -
RXN-16620 | a (2E,5Z)-tetradeca-2,5-dienoyl-[acp] + NADH + H+ => a (5Z)-tetradec-5-enoyl-[acp] + NAD+ | cytosol | - | FisN_4Hh108 and FisN_4Lh108 | -
RXN-16621 | a (5Z)-tetradec-5-enoyl-[acp] + a malonyl-[acp] + H+ => a (7Z)-3-oxo-hexadec-7-enoyl-[acp] + a soluble [acyl-carrier protein] + CO2 | cytosol | - | (FisN_21Hh055 and FisN_21Lh055) or (FisN_17Lh241 and FisN_17Hh241) | -
RXN-16622 | a (7Z)-3-oxo-hexadec-7-enoyl-[acp] + H+ + NADPH => a (3R,7Z)-3-hydroxy-hexadec-7-enoyl-[acp] + NADP+ | cytosol | - | (FisN_28Hh015) or (FisN_16Lh200 and FisN_16Hh200) or (FisN_14Hh092 and FisN_14Lh092) | -
RXN-16623 | a (3R,7Z)-3-hydroxy-hexadec-7-enoyl-[acp] => a (2E,7Z)-hexadeca-2,7-dienoyl-[acp] + H2O | cytosol | - | FisN_2Lh227 and FisN_2Hh227 | -
RXN-16624 | a (2E,7Z)-hexadeca-2,7-dienoyl-[acp] + NADH + H+ => a (7Z)-hexadec-7-enoyl-[acp] + NAD+ | cytosol | - | FisN_4Hh108 and FisN_4Lh108 | -
RXN-16625 | a (7Z)-hexadec-7-enoyl-[acp] + a malonyl-[acp] + H+ => a (9Z)-3-oxo-octadec-9-enoyl-[acp] + a soluble [acyl-carrier protein] + CO2 | cytosol | - | (FisN_21Hh055 and FisN_21Lh055) or (FisN_17Lh241 and FisN_17Hh241) | -
RXN-16626 | a (9Z)-3-oxo-octadec-9-enoyl-[acp] + NADPH + H+ => a (3R,9Z)-3-hydroxy-octadec-9-enoyl-[acp] + NADP+ | cytosol | - | (FisN_28Hh015) or (FisN_16Lh200 and FisN_16Hh200) or (FisN_14Hh092 and FisN_14Lh092) | -
RXN-16627 | a (3R,9Z)-3-hydroxy-octadec-9-enoyl-[acp] => a (2E,9Z)-octadeca-2,9-dienoyl-[acp] + H2O | cytosol | - | FisN_2Lh227 and FisN_2Hh227 | -
RXN-16628 | a (2E,9Z)-octadeca-2,9-dienoyl-[acp] + NADH + H+ => an oleoyl-[acp] + NAD+ | cytosol | - | FisN_4Hh108 and FisN_4Lh108 | -
3-hydroxyacyl-[acyl-carrier-protein] dehydratase | a (3R)-3-hydroxydodecanoyl-[acp] => a (2E)-dodec-2-enoyl-[acp] + H2O | cytosol | - | FisN_2Lh227 and FisN_2Hh227 | -

Genes: FisN_17Lh241, FisN_17Hh241, FisN_21Hh055, FisN_21Lh055, FisN_28Hh015, FisN_16Lh200, FisN_16Hh200, FisN_14Hh092, FisN_14Lh092, FisN_2Lh227, FisN_2Hh227, FisN_4Hh108, FisN_4Lh108

Subsystem: oleate biosynthesis IV (anaerobic)